Carbohydrate-active enzymes of one genome, by CAZy family (locus or protein name [GenBank protein]).
Glycoside Hydrolases (GH) in 49 proteins; GlycosylTransferases (GT) in 35 proteins; Carbohydrate Esterases (CE) in 1 proteins; Auxiliary Activitys (AA) in 1 proteins; Carbohydrate-Binding Modules (CBM) in 14 proteins

GH1 (10): LP667_15140 [AYJ40036.1]; LP667_12050 [AYJ39487.1]; LP667_15145 [AYJ40037.1]; LP667_13470 [AYJ39735.1]; LP667_15925 [AYJ40278.1]; LP667_12995 [AYJ39651.1]; LP667_15125 [AYJ40033.1]; LP667_12045 [AYJ39486.1]; LP667_05735 [AYJ38339.1]; LP667_01835 [AYJ37651.1]
GH2 (1): LP667_14980 [AYJ40007.1]
GH4 (1): LP667_13345 [AYJ39715.1]
GH13 (7): LP667_13990 [AYJ39824.1]; LP667_00775 [AYJ40074.1]; LP667_00790 [AYJ37451.1]; LP667_00110 [AYJ37325.1]; LP667_00730 [AYJ37441.1]; LP667_00705 [AYJ37436.1]; LP667_01075 (TreC) [AYJ37506.1]
GH20 (1): LP667_05900 [AYJ38368.1]
GH25 (5): LP667_08525 [AYJ38857.1]; LP667_13255 (fragment) [AYJ40153.1]; LP667_07310 [AYJ40109.1]; LP667_12200 [AYJ40145.1]; LP667_04610 [AYJ38151.1]
GH25+CBM50 (2): LP667_10545 [AYJ40134.1]; LP667_04895 [AYJ40097.1]
GH32 (1): LP667_00765 [AYJ37448.1]
GH36 (2): LP667_14990 [AYJ40009.1]; LP667_00755 [AYJ37446.1]
GH42 (1): LP667_14940 [AYJ40000.1]
GH65 (5): LP667_16025 [AYJ40296.1]; LP667_15160 [AYJ40040.1]; LP667_07165 [AYJ38606.1]; LP667_00125 [AYJ37328.1]; LP667_00740 [AYJ37443.1]
GH68 (1): LP667_16195 [AYJ40325.1]
GH73 (2): LP667_11440 [AYJ39373.1]; LP667_04505 [AYJ38130.1]
GH170 (2): LP667_11975 [AYJ39473.1]; LP667_15120 [AYJ40032.1]
GHnc (2): LP667_10570 [AYJ39217.1]; LP667_04860 [AYJ38199.1]
GT2 (15): LP667_15615 [AYJ40224.1]; LP667_08495 [AYJ38852.1]; LP667_15585 [AYJ40219.1]; LP667_06315 [AYJ38448.1]; LP667_09335 [AYJ39007.1]; LP667_16295 [AYJ40340.1]; LP667_15625 [AYJ40226.1]; LP667_07565 [AYJ38679.1]; LP667_12070 [AYJ39491.1]; LP667_11730 [AYJ39428.1]; LP667_01105 [AYJ37512.1]; LP667_01675 [AYJ37622.1]; LP667_05855 [AYJ38359.1]; LP667_05915 [AYJ38371.1]; LP667_05920 [AYJ38372.1]
GT4 (9): LP667_12345 [AYJ39536.1]; LP667_10915 [AYJ39277.1]; LP667_12340 [AYJ39535.1]; LP667_11460 [AYJ39377.1]; LP667_05180 [AYJ38258.1]; LP667_05370 [AYJ38280.1]; LP667_05335 [AYJ38273.1]; LP667_05175 [AYJ38257.1]; LP667_05365 [AYJ38279.1]
GT5 (1): LP667_00100 (GlgA) [AYJ37323.1]
GT14 (1): LP667_15635 (fragment) [AYJ40228.1]
GT26 (1): LP667_02390 [AYJ37749.1]
GT28 (1): LP667_09555 (MurG) [AYJ39048.1]
GT35 (1): LP667_00105 (GlgP) [AYJ37324.1]
GT51 (2): LP667_07260 [AYJ38623.1]; LP667_05775 [AYJ38346.1]
GT113 (1): LP667_15895 (fragment) [AYJ40272.1]
GT119 (3): LP667_09325 [AYJ39005.1]; LP667_10355 [AYJ39176.1]; LP667_08515 [AYJ38856.1]
CE9 (1): LP667_02380 (NagA) [AYJ37747.1]
AA10 (1): LP667_07040 [AYJ38584.1]
CBM34+GH13 (2): LP667_16015 [AYJ40295.1]; LP667_11930 [AYJ39464.1]
CBM48+GH13 (1): LP667_00085 (GlgB) [AYJ37320.1]
CBM50 (5): LP667_12355 (fragment) [AYJ39538.1]; LP667_12350 [AYJ39537.1]; LP667_07825 [AYJ38726.1]; LP667_14730 [AYJ39961.1]; LP667_01295 [AYJ37548.1]
CBM50+CBM50 (1): LP667_09430 [AYJ39024.1]
CBM50+GHnc (3): LP667_13015 [AYJ39655.1]; LP667_13020 [AYJ39656.1]; LP667_01290 [AYJ37547.1]

Name of this entry: Lactiplantibacillus paraplantarum DSM 10667.